A KEGG organism pathway
Organism: Caproicibacterium amylolyticum (Prokaryotes > Bacteria > Clostridia > Caproicibacterium)
Derived from the reference map by orthology, which does not show that the pathway is active here.

## Genes
* secY (H6X83_01325): preprotein translocase subunit SecY [K03076]
* secE (H6X83_01020): preprotein translocase subunit SecE [K03073]
* secG (H6X83_03285): preprotein translocase subunit SecG [K03075]
* H6X83_05650: SecD/SecF family protein translocase subunit [K03072]
* secF (H6X83_05655): protein translocase subunit SecF [K03074]
* yajC (H6X83_06715): preprotein translocase subunit YajC [K03210]
* yidC (H6X83_14480): membrane protein insertase YidC [K03217]
* secA (H6X83_00430): preprotein translocase subunit SecA [K03070; EC 7.4.2.8]
* ffh (H6X83_08290): signal recognition particle protein [K03106; EC 3.6.5.4]
* ftsY (H6X83_07535): signal recognition particle-docking protein FtsY [K03110]
* arsA (H6X83_11720): arsenical pump-driving ATPase [K01551; EC 7.3.2.7, 7.3.-.-]
* arsA (H6X83_05230): arsenical pump-driving ATPase [K01551; EC 7.3.2.7, 7.3.-.-]
* lepB (H6X83_09405): signal peptidase I [K03100; EC 3.4.21.89]
* lepB (H6X83_09410): signal peptidase I [K03100; EC 3.4.21.89]
* lepB (H6X83_09415): signal peptidase I [K03100; EC 3.4.21.89]
* lepB (H6X83_06555): signal peptidase I [K03100; EC 3.4.21.89]
* lspA (H6X83_05565): signal peptidase II [K03101; EC 3.4.23.36]
* H6X83_07375: signal peptidase I [K13280; EC 3.4.21.89]

Name of this pathway: Protein export - Caproicibacterium amylolyticum
KEGG pathway caml03060
Class: Genetic Information Processing > Folding, sorting and degradation

The protein export is the active transport of proteins from the cytoplasm to the exterior of the cell, or to the periplasmic compartment in Gram-negative bacteria. The sec dependent pathway is the general protein export system that transports newly synthesized proteins into or across the cell membrane. The translocation channel is formed from a conserved trimeric membrane protein complex, called the Sec61/SecY complex. The twin-arginine translocation (Tat) pathway is another protein transport system that transports folded proteins in bacteria, archaea, and chloroplasts. Many Tat systems comprise three functionally different membrane proteins, TatA, TatB, and TatC, but TatA and TatE seem to have overlapping functions, with TatA having by far the more important role.
